EMBL GEMs Desulfuromusa kysingii DSM 7343: Membrane Lipid Metabolism
Organism: Desulfuromusa kysingii DSM 7343
47 reactions and 24 genes.
The model file names no subsystems; reactions are grouped by the subsystem or pathway that their identifiers have in BiGG, VMH, KEGG or MetaCyc, so a group may be only a fragment of its pathway.

1. Acyl-CoA dehydrogenase (butanoyl-CoA) (ACOAD1f), EC 1.3.99.3
   Butanoyl-CoA + Flavin adenine dinucleotide oxidized <-> Crotonoyl-CoA + Flavin adenine dinucleotide reduced  (cytosol)
   Genes: WP_092348926.1 or WP_092350467.1

2. 3-hydroxyacyl-CoA dehydratase (3-hydroxybutanoyl-CoA) (ECOAH1), EC 4.2.1.55
   (S)-3-Hydroxybutanoyl-CoA <-> Crotonoyl-CoA + H2O  (cytosol)
   Genes: WP_092348551.1 or WP_092348662.1 or WP_092348920.1 or WP_092349958.1

3. Acyl-CoA dehydrogenase (hexanoyl-CoA) (ACOAD2f), EC 1.3.99.3
   Flavin adenine dinucleotide oxidized + Hexanoyl-CoA (n-C6:0CoA) <-> Flavin adenine dinucleotide reduced + Trans-Hex-2-enoyl-CoA  (cytosol)
   Genes: WP_092348926.1 or WP_092350467.1

4. 3-hydroxyacyl-CoA dehydratase (3-hydroxyhexanoyl-CoA) (ECOAH2), EC 4.2.1.74
   (S)-3-Hydroxyhexanoyl-CoA <-> H2O + Trans-Hex-2-enoyl-CoA  (cytosol)
   Genes: WP_092348551.1 or WP_092348662.1 or WP_092348920.1 or WP_092349958.1

5. Acyl-CoA dehydrogenase (octanoyl-CoA) (ACOAD3f), EC 1.3.99.3
   Flavin adenine dinucleotide oxidized + Octanoyl-CoA (n-C8:0CoA) <-> Flavin adenine dinucleotide reduced + Trans-Oct-2-enoyl-CoA  (cytosol)
   Genes: WP_092348926.1 or WP_092350467.1

6. 3-hydroxyacyl-CoA dehydratase (3-hydroxyoctanoyl-CoA) (ECOAH3), EC 4.2.1.74
   (S)-3-Hydroxyoctanoyl-CoA <-> H2O + Trans-Oct-2-enoyl-CoA  (cytosol)
   Genes: WP_092348551.1 or WP_092348662.1 or WP_092348920.1 or WP_092349958.1

7. Acyl-CoA dehydrogenase (dodecanoyl-CoA) (ACOAD5f), EC 1.3.99.3
   Dodecanoyl-CoA (n-C12:0CoA) + Flavin adenine dinucleotide oxidized -> Trans-Dodec-2-enoyl-CoA + Flavin adenine dinucleotide reduced  (cytosol)
   Genes: WP_092348926.1 or WP_092350467.1

8. 3-hydroxyacyl-CoA dehydratase (3-hydroxydodecanoyl-CoA) (ECOAH5), EC 4.2.1.74
   (S)-3-Hydroxydodecanoyl-CoA <-> Trans-Dodec-2-enoyl-CoA + H2O  (cytosol)
   Genes: WP_092348551.1 or WP_092348662.1 or WP_092348920.1 or WP_092349958.1

9. Acyl-CoA dehydrogenase (tetradecanoyl-CoA) (ACOAD6f), EC 1.3.99.3
   Flavin adenine dinucleotide oxidized + Tetradecanoyl-CoA (n-C14:0CoA) <-> Flavin adenine dinucleotide reduced + Trans-Tetradec-2-enoyl-CoA  (cytosol)
   Genes: WP_092348926.1 or WP_092350467.1

10. 3-cis-2-trans-enoyl-CoA isomerase (CTECOAI6), EC 5.3.3.8
   Tetradecenoyl-CoA (n-C14:1CoA) <-> Trans-Tetradec-2-enoyl-CoA  (cytosol)
   Genes: WP_092348551.1 or WP_092348662.1 or WP_092349495.1 or WP_092349958.1

11. 3-hydroxyacyl-CoA dehydratase (3-hydroxytetradecanoyl-CoA) (ECOAH6), EC 4.2.1.74
   (S)-3-Hydroxytetradecanoyl-CoA <-> H2O + Trans-Tetradec-2-enoyl-CoA  (cytosol)
   Genes: WP_092348551.1 or WP_092348662.1 or WP_092348920.1 or WP_092349958.1

12. Acyl-CoA dehydrogenase (octadecanoyl-CoA) (ACOAD8f)
   Flavin adenine dinucleotide oxidized + Stearoyl-CoA (n-C18:0CoA) <-> Flavin adenine dinucleotide reduced + Trans-Octadec-2-enoyl-CoA  (cytosol)
   Genes: WP_092348926.1 or WP_092350467.1

13. 3-cis-2-trans-enoyl-CoA isomerase (CTECOAI8), EC 5.3.3.8
   Octadecenoyl-CoA (n-C18:1CoA) <-> Trans-Octadec-2-enoyl-CoA  (cytosol)
   Genes: WP_092348551.1 or WP_092348662.1 or WP_092349495.1 or WP_092349958.1

14. 3-hydroxyacyl-CoA dehydratase (3-hydroxyoctadecanoyl-CoA) (ECOAH8), EC 4.2.1.134
   (S)-3-Hydroxyoctadecanoyl-CoA <-> H2O + Trans-Octadec-2-enoyl-CoA  (cytosol)
   Genes: WP_092348551.1 or WP_092348662.1 or WP_092349958.1

15. 3-cis-2-trans-enoyl-CoA isomerase (CTECOAI7), EC 5.3.3.8
   Hexadecenoyl-CoA (n-C16:1CoA) <-> Trans-Hexadec-2-enoyl-CoA  (cytosol)
   Genes: WP_092348551.1 or WP_092348662.1 or WP_092349495.1 or WP_092349958.1

16. Acyl-CoA dehydrogenase (hexadecanoyl-CoA) (ACOAD7f), EC 1.3.99.3
   Flavin adenine dinucleotide oxidized + Palmitoyl-CoA (n-C16:0CoA) <-> Flavin adenine dinucleotide reduced + Trans-Hexadec-2-enoyl-CoA  (cytosol)
   Genes: WP_092348926.1 or WP_092350467.1

17. 3-hydroxyacyl-CoA dehydratase (3-hydroxyhexadecanoyl-CoA) (ECOAH7), EC 4.2.1.74
   (S)-3-Hydroxyhexadecanoyl-CoA <-> H2O + Trans-Hexadec-2-enoyl-CoA  (cytosol)
   Genes: WP_092348551.1 or WP_092348662.1 or WP_092348920.1 or WP_092349958.1

18. 3-hydroxyacyl-CoA dehydrogenase (acetoacetyl-CoA) (HACD1i), EC 1.1.1.35
   (S)-3-Hydroxybutanoyl-CoA + Nicotinamide adenine dinucleotide -> Acetoacetyl-CoA + H+ + Nicotinamide adenine dinucleotide - reduced  (cytosol)
   Genes: WP_092349495.1

19. Acetyl-CoA C-acetyltransferase (ACACT1r), EC 2.3.1.9
   2 Acetyl-CoA <-> Acetoacetyl-CoA + Coenzyme A  (cytosol)
   Genes: WP_092345492.1 or WP_092350127.1

20. 3-hydroxyacyl-CoA dehydrogenase (3-oxooctadecanoyl-CoA) (HACD8i), EC 1.1.1.35
   (S)-3-Hydroxyoctadecanoyl-CoA + Nicotinamide adenine dinucleotide -> 3-Oxooctadecanoyl-CoA + H+ + Nicotinamide adenine dinucleotide - reduced  (cytosol)
   Genes: WP_092349495.1

21. Acetyl-CoA acyltransferase (hexadecanoyl-CoA), (r) (ACACT8r)
   3-Oxooctadecanoyl-CoA + Coenzyme A <-> Acetyl-CoA + Palmitoyl-CoA (n-C16:0CoA)  (cytosol)
   Genes: WP_092345492.1

22. Acetyl-CoA C-acyltransferase (butanoyl-CoA) (r) (ACACT2r), EC 2.3.1.9
   Acetyl-CoA + Butanoyl-CoA <-> 3-Oxohexanoyl-CoA + Coenzyme A  (cytosol)
   Genes: WP_092345492.1 or WP_092350127.1

23. 3-hydroxyacyl-CoA dehydrogenase (3-oxohexanoyl-CoA) (HACD2), EC 1.1.1.35
   3-Oxohexanoyl-CoA + H+ + Nicotinamide adenine dinucleotide - reduced <-> (S)-3-Hydroxyhexanoyl-CoA + Nicotinamide adenine dinucleotide  (cytosol)
   Genes: WP_092350125.1

24. 3-hydroxyacyl-CoA dehydrogenase (3-oxohexanoyl-CoA) (HACD2i), EC 1.1.1.35
   (S)-3-Hydroxyhexanoyl-CoA + Nicotinamide adenine dinucleotide -> 3-Oxohexanoyl-CoA + H+ + Nicotinamide adenine dinucleotide - reduced  (cytosol)
   Genes: WP_092349495.1

25. Acetyl-CoA C-acyltransferase (hexanoyl-CoA) (r) (ACACT3r), EC 2.3.1.9
   Acetyl-CoA + Hexanoyl-CoA (n-C6:0CoA) <-> 3-Oxooctanoyl-CoA + Coenzyme A  (cytosol)
   Genes: WP_092345492.1 or WP_092350127.1

26. 3-hydroxyacyl-CoA dehydrogenase (3-oxooctanoyl-CoA) (HACD3), EC 1.1.1.35
   3-Oxooctanoyl-CoA + H+ + Nicotinamide adenine dinucleotide - reduced <-> (S)-3-Hydroxyoctanoyl-CoA + Nicotinamide adenine dinucleotide  (cytosol)
   Genes: WP_092350125.1

27. 3-hydroxyacyl-CoA dehydrogenase (3-oxooctanoyl-CoA) (HACD3i), EC 1.1.1.35
   (S)-3-Hydroxyoctanoyl-CoA + Nicotinamide adenine dinucleotide -> 3-Oxooctanoyl-CoA + H+ + Nicotinamide adenine dinucleotide - reduced  (cytosol)
   Genes: WP_092349495.1

28. Acetyl-CoA C-acyltransferase (octanoyl-CoA) (r) (ACACT4r), EC 2.3.1.9
   Acetyl-CoA + Octanoyl-CoA (n-C8:0CoA) <-> 3-Oxodecanoyl-CoA + Coenzyme A  (cytosol)
   Genes: WP_092345492.1 or WP_092350127.1

29. 3-hydroxyacyl-CoA dehydrogenase (3-oxodecanoyl-CoA) (HACD4), EC 1.1.1.35
   3-Oxodecanoyl-CoA + H+ + Nicotinamide adenine dinucleotide - reduced <-> (S)-3-Hydroxydecanoyl-CoA + Nicotinamide adenine dinucleotide  (cytosol)
   Genes: WP_092350125.1

30. 3-hydroxyacyl-CoA dehydratase (3-hydroxydecanoyl-CoA) (ECOAH4), EC 4.2.1.74
   (S)-3-Hydroxydecanoyl-CoA <-> Trans-Dec-2-enoyl-CoA + H2O  (cytosol)
   Genes: WP_092348551.1 or WP_092348662.1 or WP_092348920.1 or WP_092349958.1

31. Acyl-CoA dehydrogenase (decanoyl-CoA) (ACOAD4f), EC 1.3.99.3
   Decanoyl-CoA (n-C10:0CoA) + Flavin adenine dinucleotide oxidized <-> Trans-Dec-2-enoyl-CoA + Flavin adenine dinucleotide reduced  (cytosol)
   Genes: WP_092348926.1 or WP_092350467.1

32. 3-hydroxyacyl-CoA dehydrogenase (3-oxodecanoyl-CoA) (HACD4i), EC 1.1.1.35
   (S)-3-Hydroxydecanoyl-CoA + Nicotinamide adenine dinucleotide -> 3-Oxodecanoyl-CoA + H+ + Nicotinamide adenine dinucleotide - reduced  (cytosol)
   Genes: WP_092349495.1

33. Acetyl-CoA C-acyltransferase (dodecanoyl-CoA) (r) (ACACT6r), EC 2.3.1.9
   Acetyl-CoA + Dodecanoyl-CoA (n-C12:0CoA) <-> 3-Oxotetradecanoyl-CoA + Coenzyme A  (cytosol)
   Genes: WP_092345492.1 or WP_092350127.1

34. 3-hydroxyacyl-CoA dehydrogenase (3-oxotetradecanoyl-CoA) (HACD6), EC 1.1.1.35
   3-Oxotetradecanoyl-CoA + H+ + Nicotinamide adenine dinucleotide - reduced <-> (S)-3-Hydroxytetradecanoyl-CoA + Nicotinamide adenine dinucleotide  (cytosol)
   Genes: WP_092350125.1

35. 3-hydroxyacyl-CoA dehydrogenase (3-oxotetradecanoyl-CoA) (HACD6i), EC 1.1.1.35
   (S)-3-Hydroxytetradecanoyl-CoA + Nicotinamide adenine dinucleotide -> 3-Oxotetradecanoyl-CoA + H+ + Nicotinamide adenine dinucleotide - reduced  (cytosol)
   Genes: WP_092349495.1

36. Acetyl-CoA C-acyltransferase (tetradecanoyl-CoA) (r) (ACACT7r), EC 2.3.1.9
   Acetyl-CoA + Tetradecanoyl-CoA (n-C14:0CoA) <-> 3-Oxohexadecanoyl-CoA + Coenzyme A  (cytosol)
   Genes: WP_092345492.1 or WP_092350127.1

37. 3-hydroxyacyl-CoA dehydrogenase (3-oxohexadecanoyl-CoA) (HACD7), EC 1.1.1.35
   3-Oxohexadecanoyl-CoA + H+ + Nicotinamide adenine dinucleotide - reduced <-> (S)-3-Hydroxyhexadecanoyl-CoA + Nicotinamide adenine dinucleotide  (cytosol)
   Genes: WP_092350125.1

38. 3-hydroxyacyl-CoA dehydrogenase (3-oxohexadecanoyl-CoA) (HACD7i), EC 1.1.1.35
   (S)-3-Hydroxyhexadecanoyl-CoA + Nicotinamide adenine dinucleotide -> 3-Oxohexadecanoyl-CoA + H+ + Nicotinamide adenine dinucleotide - reduced  (cytosol)
   Genes: WP_092349495.1

39. Acetyl-CoA carboxylase (ACCOAC), EC 6.4.1.2
   Acetyl-CoA + ATP + Bicarbonate -> ADP + H+ + Malonyl-CoA + Phosphate  (cytosol)
   Genes: WP_092344852.1 and WP_092345571.1 and WP_092349754.1 and WP_092349757.1

40. Malonyl-CoA-ACP transacylase (MCOATA), EC 2.3.1.86
   Acyl carrier protein + Malonyl-CoA <-> Coenzyme A + Malonyl-[acyl-carrier protein]  (cytosol)
   Genes: WP_092349899.1

41. Beta-ketoacyl-ACP synthase (KAS14), EC 2.3.1.86
   Acetyl-ACP + H+ + Malonyl-[acyl-carrier protein] -> Acyl carrier protein + Acetoacetyl-ACP + CO2  (cytosol)
   Genes: WP_092344073.1 or WP_092344603.1 or WP_092344605.1 or WP_092349897.1 or WP_092349905.1 or WP_092350368.1

42. Acetyl-CoA ACP transacylase (ACOATA), EC 2.3.1.86
   Acyl carrier protein + Acetyl-CoA <-> Acetyl-ACP + Coenzyme A  (cytosol)
   Genes: WP_092344073.1 or WP_092344603.1 or WP_092349897.1 or WP_092349905.1 or WP_092350368.1 or (WP_092344058.1 and WP_092344081.1) or (WP_092349903.1 and WP_092350368.1)

43. Beta-ketoacyl-ACP synthase (2) (KAS15), EC 2.3.1.180
   Acetyl-CoA + H+ + Malonyl-[acyl-carrier protein] -> Acetoacetyl-ACP + CO2 + Coenzyme A  (cytosol)
   Genes: WP_092344073.1 or WP_092344081.1 or WP_092349897.1 or WP_092349905.1 or WP_092350368.1

44. Malonyl-ACP decarboxylase (MACPD), EC 4.1.1.87
   H+ + Malonyl-[acyl-carrier protein] -> Acetyl-ACP + CO2  (cytosol)
   Genes: WP_092344073.1 or WP_092344603.1 or WP_092349897.1 or WP_092349905.1 or WP_092350368.1

45. Acetyl-CoA C-acyltransferase (decanoyl-CoA) (r) (ACACT5r), EC 2.3.1.9
   3-Oxododecanoyl-CoA + Coenzyme A -> Acetyl-CoA + Decanoyl-CoA (n-C10:0CoA)  (cytosol)
   Genes: WP_092345492.1 or WP_092350127.1

46. 3-hydroxyacyl-CoA dehydrogenase (3-oxododecanoyl-CoA) (HACD5), EC 1.1.1.35
   3-Oxododecanoyl-CoA + H+ + Nicotinamide adenine dinucleotide - reduced <-> (S)-3-Hydroxydodecanoyl-CoA + Nicotinamide adenine dinucleotide  (cytosol)
   Genes: WP_092350125.1

47. 3-hydroxyacyl-CoA dehydrogenase (3-oxododecanoyl-CoA) (HACD5i), EC 1.1.1.35
   (S)-3-Hydroxydodecanoyl-CoA + Nicotinamide adenine dinucleotide -> 3-Oxododecanoyl-CoA + H+ + Nicotinamide adenine dinucleotide - reduced  (cytosol)
   Genes: WP_092349495.1